A KEGG organism pathway
Organism: Massilia varians (Prokaryotes > Bacteria > Betaproteobacteria > Massilia)
The steps and any description are KEGG's general ones. This genome's genes are matched to them by orthology.

[Reaction sequence 1]
(1) 3-Phospho-D-glycerate => 3-Phosphonooxypyruvate. 3-Phospho-D-glycerate + NAD+ <=> 3-Phosphonooxypyruvate + NADH + H+ (R01513, EC 1.1.1.95). Catalysed by D-3-phosphoglycerate dehydrogenase / 2-oxoglutarate reductase: MasN3_00470.
(2) 3-Phosphonooxypyruvate => O-Phospho-L-serine. O-Phospho-L-serine + 2-Oxoglutarate <=> 3-Phosphonooxypyruvate + L-Glutamate (R04173, EC 2.6.1.52). Catalysed by phosphoserine aminotransferase: serC (MasN3_16210).
(3) O-Phospho-L-serine => L-Serine. O-Phospho-L-serine + H2O <=> L-Serine + Orthophosphate (R00582, EC 3.1.3.3). Catalysed by phosphoserine phosphatase: MasN3_23970.

[Reaction sequence 2 (genes listed for only part of it)]
(1) Glycine => L-Serine. 5,10-Methylenetetrahydrofolate + Glycine + H2O <=> Tetrahydrofolate + L-Serine (R00945, EC 2.1.2.1). Catalysed by glycine hydroxymethyltransferase: glyA1_1 (MasN3_18410), glyA1_2 (MasN3_27380).
(2) L-Serine => Hydroxypyruvate. Reaction R00588. No gene is listed for this step.
(3) Hydroxypyruvate => D-Glycerate. D-Glycerate + NAD+ <=> Hydroxypyruvate + NADH + H+ (R01388, EC 1.1.1.29). Catalysed by glycerate dehydrogenase: MasN3_22680.
(4) D-Glycerate => 2-Phospho-D-glycerate. D-Glycerate + ATP <=> 2-Phospho-D-glycerate + ADP (R08572, EC 2.7.1.165). Catalysed by glycerate 2-kinase: MasN3_00540.
(5) 2-Phospho-D-glycerate <=> Phosphoenolpyruvate. 2-Phospho-D-glycerate <=> Phosphoenolpyruvate + H2O (R00658, EC 4.2.1.11). Catalysed by enolase 1/2/3: eno (MasN3_39280).
(6) Phosphoenolpyruvate => Oxaloacetate. Orthophosphate + Oxaloacetate <=> H2O + Phosphoenolpyruvate + CO2 (R00345, EC 4.1.1.31). Catalysed by phosphoenolpyruvate carboxylase: ppc (MasN3_19810).
(7) Oxaloacetate => (S)-Malate. (S)-Malate + NAD+ <=> Oxaloacetate + NADH + H+ (R00342, EC 1.1.1.37). Catalysed by malate dehydrogenase: mdH (MasN3_37960).
(8) (S)-Malate => L-Malyl-CoA. Reaction R01256. No gene is listed for this step.
(9) L-Malyl-CoA => Glyoxylate. Reaction R00473. No gene is listed for this step.
(10) Glyoxylate => Glycine. Reaction R00588. No gene is listed for this step.

[Reaction sequence 3 (genes listed for only part of it)]
(1) Formaldehyde => Glycerone. Reaction R01440. No gene is listed for this step.
(2) Glycerone => Glycerone phosphate. Reaction R01011. No gene is listed for this step.
(3) Glycerone phosphate <=> D-Fructose 1,6-bisphosphate. D-Fructose 1,6-bisphosphate <=> Glycerone phosphate + D-Glyceraldehyde 3-phosphate (R01068, EC 4.1.2.13). Catalysed by fructose-bisphosphate aldolase, class II: cbbA (MasN3_46960).
(4) D-Fructose 1,6-bisphosphate => D-Fructose 6-phosphate. D-Fructose 1,6-bisphosphate + H2O <=> D-Fructose 6-phosphate + Orthophosphate (R00762, EC 3.1.3.11). Catalysed by fructose-1,6-bisphosphatase I: fbp_2 (MasN3_43370).

[Further reactions]
  Acetate <=> Acetyl-CoA. ATP + Acetate + CoA <=> AMP + Diphosphate + Acetyl-CoA (R00235, EC 6.2.1.1). Catalysed by acetyl-CoA synthetase: acsA (MasN3_14300), MasN3_33040.
  (2R)-3-Sulfolactate => 3-Sulfopyruvate. (2R)-3-Sulfolactate + NAD+ <=> 3-Sulfopyruvate + NADH + H+ (R07136, EC 1.1.1.37). Catalysed by malate dehydrogenase: mdH.
  D-Fructose 6-phosphate => D-Fructose 1,6-bisphosphate. ATP + D-Fructose 6-phosphate <=> ADP + D-Fructose 1,6-bisphosphate (R00756, EC 2.7.1.11). Catalysed by ATP-dependent phosphofructokinase / diphosphate-dependent phosphofructokinase: MasN3_30190.
  L-Serine => 5,10-Methylenetetrahydromethanopterin. L-Serine + 5,6,7,8-Tetrahydromethanopterin <=> 5,10-Methylenetetrahydromethanopterin + Glycine + H2O (R09099, EC 2.1.2.1). Catalysed by glycine hydroxymethyltransferase: glyA1_1, glyA1_2.
  2-Phospho-D-glycerate <=> 3-Phospho-D-glycerate (R01518, EC 5.4.2.11). Catalysed by 2,3-bisphosphoglycerate-dependent phosphoglycerate mutase: gpmA (MasN3_04650); 2,3-bisphosphoglycerate-dependent phosphoglycerate mutase: MasN3_10780.
  Formate => CO2. Formate + NAD+ <=> H+ + CO2 + NADH (R00519, EC 1.17.1.9). Catalysed by formate dehydrogenase major subunit: MasN3_12830, fdhA (MasN3_33130), MasN3_43580; formate dehydrogenase iron-sulfur subunit: fdhB (MasN3_33120); formate dehydrogenase subunit gamma: fdhC (MasN3_33100); formate dehydrogenase beta subunit: MasN3_12820, MasN3_43590.
  Pyruvate => Phosphoenolpyruvate. ATP + Pyruvate + H2O <=> AMP + Phosphoenolpyruvate + Orthophosphate (R00199, EC 2.7.9.2). Catalysed by pyruvate, water dikinase: ppsA_1 (MasN3_30940), ppsA_2 (MasN3_31030).
  Formaldehyde => Formate. Formaldehyde + NAD+ + H2O <=> Formate + NADH + H+ (R00604, EC 1.2.1.46). Catalysed by glutathione-independent formaldehyde dehydrogenase: fdhA-2 (MasN3_42130).
  S-(Hydroxymethyl)glutathione => S-Formylglutathione. S-(Hydroxymethyl)glutathione + NAD+ <=> S-Formylglutathione + NADH + H+ (R06983, EC 1.1.1.284). Catalysed by S-(hydroxymethyl)glutathione dehydrogenase / alcohol dehydrogenase: adhI (MasN3_11110), MasN3_42200.
  S-Formylglutathione => Formate. S-Formylglutathione + H2O <=> Formate + Glutathione (R00527, EC 3.1.2.12). Catalysed by S-formylglutathione hydrolase: fghA (MasN3_32670).

[Compounds on the reference map, across all species]
CO2; Pyruvate; Acetyl-CoA; Acetate; Oxaloacetate; Glycine; Glyoxylate; Formate; L-Serine; Formaldehyde; Phosphoenolpyruvate; L-Tyrosine; D-Fructose 6-phosphate; Tetrahydrofolate; Glycerone phosphate; D-Glyceraldehyde 3-phosphate; Methanol; 5,10-Methylenetetrahydrofolate; (S)-Malate; Hydroxypyruvate; Glycerone; 3-Phospho-D-glycerate; D-Ribulose 5-phosphate; Methylamine; Acetyl phosphate; D-Xylulose 5-phosphate; CO; D-Glycerate; 2-Oxoadipate; D-Fructose 1,6-bisphosphate; Tyramine; Dimethylamine; Trimethylamine; Sulfoacetaldehyde; 2-Phospho-D-glycerate; Methanofuran; Coenzyme F420; Formylmethanofuran; O-Phospho-L-serine; S-Formylglutathione; N-Methyl-L-glutamate; Reduced coenzyme F420; Trimethylamine N-oxide; 5,6,7,8-Tetrahydromethanopterin; 5-Formyl-5,6,7,8-tetrahydromethanopterin; Methane; 3-Phosphonooxypyruvate; Coenzyme M; 2-(Methylthio)ethanesulfonate; 5,10-Methenyltetrahydromethanopterin; L-Malyl-CoA; 5,10-Methylenetetrahydromethanopterin; 5-Methyl-5,6,7,8-tetrahydromethanopterin; Coenzyme B; 5-Amino-6-(1-D-ribitylamino)uracil; Coenzyme M 7-mercaptoheptanoylthreonine-phosphate heterodisulfide; 3-Sulfopyruvate; D-arabino-Hex-3-ulose 6-phosphate; (2R)-O-Phospho-3-sulfolactate; (2R)-3-Sulfolactate; S-(Hydroxymethyl)glutathione; (R)-(Homo)2-citrate; 2-Oxopimelate; 2-Oxosuberate; 7-Oxoheptanoic acid; 7-Mercaptoheptanoic acid; 7-Mercaptoheptanoylthreonine; (-)-threo-Iso(homo)2-citrate; (R)-(Homo)3-citrate; (-)-threo-Iso(homo)3-citrate; 5-Methyl-H4SPT; Tetrahydrosarcinapterin; Coenzyme F420-3; Coenzyme F420-1; Coenzyme F420-0; 7,8-Didemethyl-8-hydroxy-5-deazariboflavin; (2S)-Lactyl-2-diphospho-5'-guanosine; (2S)-2-Phospholactate; cis-(Homo)2-aconitate; cis-(Homo)3-aconitate; gamma-Glutamyltyramine; (5-Formylfuran-3-yl)methyl phosphate; [5-(Aminomethyl)furan-3-yl]methyl phosphate; [5-(Aminomethyl)furan-3-yl]methyl diphosphate; (4-{4-[2-(gamma-L-Glutamylamino)ethyl]phenoxymethyl}furan-2-yl)methanamine; 5-Amino-5-(4-hydroxybenzyl)-6-(D-ribitylimino)-5,6-dihydrouracil; Dehydro coenzyme F420-0; Enolpyruvoyl-2-diphospho-5'-guanosine

This pathway is Methane metabolism - Massilia varians.
KEGG pathway mvar00680
Class: Metabolism > Energy metabolism

Methane is metabolized principally by methanotrophs and methanogens in the global carbon cycle. Methanotrophs consume methane as the only source of carbon, while methanogens produce methane as a metabolic byproduct. Methylotrophs, which are microorganisms that can obtain energy for growth by oxidizing one-carbon compounds, such as methanol and methane, are situated between methanotrophs and methanogens. Methanogens can obtain energy for growth by converting a limited number of substrates to methane under anaerobic conditions. Three types of methanogenic pathways are known: CO2 to methane, methanol to methane, and acetate to methane. Methanogens use 2-mercaptoethanesulfonate (CoM; coenzyme M) as the terminal methyl carrier in methanogenesis and have four enzymes for CoM biosynthesis. Coenzyme B-Coenzyme M heterodisulfide reductase (Hdr), requiring for the final reaction steps of methanogenic pathway, is divided into two types: cytoplasmic HdrABC in most methanogens and membrane-bound HdrED in Methanosarcina species. In methanotrophs and methyltrophs methane is oxidized to form formaldehyde, which is at the diverging point for further oxidation to CO2 for energy source and assimilation for biosynthesis. There are three pathways that convert formaldehyde to C2 or C3 compounds: serine pathway, ribulose monophosphate pathway, and xylulose monophosphate pathway. The first two pathways are found in prokaryotes and the third is found in yeast. As a special case of methylotrophs, various amines can be used as carbon sources in trimethylamine metabolism.

[Modules complete in this genome]
  Serine biosynthesis, glycerate-3P => serine (M00020)

[Related pathways]
  Glycolysis / Gluconeogenesis; Pentose phosphate pathway; Glycine, serine and threonine metabolism; Lysine biosynthesis; Glyoxylate and dicarboxylate metabolism; Other carbon fixation pathways; Riboflavin metabolism; Folate biosynthesis; Nitrogen metabolism; Sulfur metabolism
